RNA processing > mRNA silencing > miRNA pathway > miRNA biogenesis
Spirodela polyrhiza, MapMan bin assignment (MapMan store resource 545)

Identifier: 16.5.2.1
Parent bin: RNA processing > mRNA silencing > miRNA pathway
Child terms with annotated genes: RNA processing > mRNA silencing > miRNA pathway > miRNA biogenesis > DCL1-HYL1 miRNA biogenesis complex (4); RNA processing > mRNA silencing > miRNA pathway > miRNA biogenesis > regulatory protein (DRB2) (2); RNA processing > mRNA silencing > miRNA pathway > miRNA biogenesis > RNA helicase (SMA1) (1); RNA processing > mRNA silencing > miRNA pathway > miRNA biogenesis > regulatory protein (RCF3) of HYL1-phosphorylation (1); RNA processing > mRNA silencing > miRNA pathway > miRNA biogenesis > pri-miRNA-DCL1 association factor (DAWDLE) (1); RNA processing > mRNA silencing > miRNA pathway > miRNA biogenesis > HYL1-interacting scaffold factor (CARP9) (1); RNA processing > mRNA silencing > miRNA pathway > miRNA biogenesis > regulatory RNA helicase (RH27/RH51) (1); RNA processing > mRNA silencing > miRNA pathway > miRNA biogenesis > methyltransferase (HEN1) (1); RNA processing > mRNA silencing > miRNA pathway > miRNA biogenesis > cytidylyltransferase (NTP2/6/7/8) (5)

RNA processing > mRNA silencing > miRNA pathway > miRNA biogenesis > DCL1-HYL1 miRNA biogenesis complex (4):
- spipo0g0158300
- spipo12g0059600
- spipo19g0019600
- spipo1g0078500

RNA processing > mRNA silencing > miRNA pathway > miRNA biogenesis > regulatory protein (DRB2) (2):
spipo1g0003100, spipo16g0055400

RNA processing > mRNA silencing > miRNA pathway > miRNA biogenesis > RNA helicase (SMA1) (1):
spipo15g0026600

RNA processing > mRNA silencing > miRNA pathway > miRNA biogenesis > regulatory protein (RCF3) of HYL1-phosphorylation (1):
- spipo26g0025400

RNA processing > mRNA silencing > miRNA pathway > miRNA biogenesis > pri-miRNA-DCL1 association factor (DAWDLE) (1):
- spipo7g0015900

RNA processing > mRNA silencing > miRNA pathway > miRNA biogenesis > HYL1-interacting scaffold factor (CARP9) (1):
- spipo4g0017500

RNA processing > mRNA silencing > miRNA pathway > miRNA biogenesis > regulatory RNA helicase (RH27/RH51) (1):
- spipo24g0026800

RNA processing > mRNA silencing > miRNA pathway > miRNA biogenesis > methyltransferase (HEN1) (1):
- spipo32g0008700

RNA processing > mRNA silencing > miRNA pathway > miRNA biogenesis > cytidylyltransferase (NTP2/6/7/8) (5):
spipo10g0042600, spipo22g0026700, spipo22g0026800, spipo5g0024600, spipo6g0059300
